MapMan bin: Coenzyme metabolism > thiamine pyrophosphate biosynthesis > thiazole biosynthesis > hydoxyethylthiazole kinase
Species: Brassica oleracea
Database: MapMan bin assignment (PLAZA 5.0)
Identifier: 7.2.2.2
Parent bin: Coenzyme metabolism > thiamine pyrophosphate biosynthesis > thiazole biosynthesis

Genes assigned to this bin (1):
- BolC7t41764H
